Glucocorticoid receptor pathway
Organism: Pan troglodytes. WikiPathways WP2880.
This pathway was inferred from Homo sapiens pathway WP2880.gpml (WP2880_r141771) with a 97.0% conversion rate.
Classified as: glucocorticoid signaling pathway; signaling pathway

The glucocorticoid receptor (GR, a.k.a. NR3C1) is a nuclear receptor that is activated upon binding of cortisol or glucocorticoids. It mainly regulates gene expression of several groups of genes in two ways. It can stimulate anti-inflammatory genes, or inhibit the transcription of pro-inflammatory genes.

How the pathway is wired (the order is not curated; it follows the arrows of the diagram):
1. GR ligand -> NR3C1:HSP90AA1:PTGES3 complex
2. NR3C1:HSP90AA1:PTGES3 complex -> NR3C1:Ligand complex + (HSP90AA1, PTGES3)
3. NR3C1:Ligand complex -> 2xNR3C1:2xLigand complex
4. 2xNR3C1:2xLigand complex -| NFKB2 [nucleus]
5. 2xNR3C1:2xLigand complex -| JUN [nucleus]
6. 2xNR3C1:2xLigand complex -> nGRE (2xNR3C1:2xLigand complex)
7. 2xNR3C1:2xLigand complex -> GRE (2xNR3C1:2xLigand complex)
8. nGRE [nucleus] is linked to Genes [nucleus]
9. GRE [nucleus] is linked to Genes [nucleus]

Also drawn, without a connecting line: (EDN2, RGS2, CDC42EP3, FGD4, EPB41L4B, PPP1R14C, TGFBR3, ANKRD1, SEC14L1, DNER, CPEB4, AKAP13, POU5F1); (CCL20, ALOX5AP, TSC22D3, THBD); (MGAM, ANGPTL4, ETNK2, B3GNT5); (BHLHE40, ARL5B, ACKR3, ENC1, ZIC2, PLK2); (SPINK13, PRRG4, ADGRF4, GPR153, LRRC8A, SRGN, DNAJC15, ABHD2, CAVIN2, TNS4); (SERTAD2, CUL1, FGFBP1, SERPINB9); (SLC26A2, SCNN1A, SLC19A2, STOM, MT1IP); (NAV3, AMIGO2, KTN1, PMP2); (NR1I3, NR1I2, RXRA); (IL11, CCL2, PTGS2, PDE4B); (SNAI2, BIRC3, SPRY1, GADD45B, BIRC2, CDKN1C, TNFAIP3, MFGE8, S100P)

Members (71): JUN, NR3C1, NFKB2, HSP90AA1, PTGES3, BHLHE40, NAV3, IL11, AMIGO2, SERTAD2, ARL5B, ACKR3, CUL1, FGFBP1, KTN1, SERPINB9, CCL2, ENC1, PTGS2, ZIC2, PMP2, PDE4B, PLK2, CCL20, EDN2, MGAM, RGS2, ALOX5AP, TSC22D3, CDC42EP3, SNAI2, BIRC3, SPINK13, SPRY1, GADD45B, PRRG4, FGD4, SLC26A2, EPB41L4B, ADGRF4, PPP1R14C, BIRC2, GPR153, TGFBR3, ANGPTL4, LRRC8A, ANKRD1, THBD, CDKN1C, SCNN1A, SLC19A2, TNFAIP3, SRGN, STOM, SEC14L1, DNAJC15, DNER, MFGE8, ABHD2, CPEB4, CAVIN2, MT1IP, ETNK2, B3GNT5, AKAP13, POU5F1, TNS4, S100P, NR1I3, NR1I2, RXRA

Compounds: GR ligand, Ligand

Diagram labels: TATA box; GR inhibitory target genes; GR stimulatory target genes; Growth and apoptosis; Other; Signal transduction; Inflammation; Nuclear receptors; Metabolism; Transport
Notes on components:
- JUN: jun proto-oncogene
- NR3C1: nuclear receptor subfamily 3, group C, member 1 (glucocorticoid receptor)
- NFKB2: nuclear factor of kappa light polypeptide gene enhancer in B-cells 2 (p49/p100)
- HSP90AA1: heat shock protein 90kDa alpha (cytosolic), class A member 1
- PTGES3: prostaglandin E synthase 3 (cytosolic)
- BHLHE40: basic helix-loop-helix family, member e40
- NAV3: neuron navigator 3
- IL11: interleukin 11
- AMIGO2: adhesion molecule with Ig-like domain 2
- SERTAD2: SERTA domain containing 2
- ARL5B: ADP-ribosylation factor-like 5B
- ACKR3: atypical chemokine receptor 3
- FGFBP1: fibroblast growth factor binding protein 1
- KTN1: kinectin 1 (kinesin receptor)
- SERPINB9: serpin peptidase inhibitor, clade B (ovalbumin), member 9
- CCL2: chemokine (C-C motif) ligand 2
- ENC1: ectodermal-neural cortex 1 (with BTB domain)
- PTGS2: prostaglandin-endoperoxide synthase 2 (prostaglandin G/H synthase and cyclooxygenase)
- ZIC2: Zic family member 2
- PMP2: peripheral myelin protein 2
- PDE4B: phosphodiesterase 4B, cAMP-specific
- PLK2: polo-like kinase 2
- CCL20: chemokine (C-C motif) ligand 20
- MGAM: maltase-glucoamylase
- RGS2: regulator of G-protein signaling 2
- ALOX5AP: arachidonate 5-lipoxygenase-activating protein
- TSC22D3: TSC22 domain family, member 3
- CDC42EP3: CDC42 effector protein (Rho GTPase binding) 3
- SNAI2: snail family zinc finger 2
- BIRC3: baculoviral IAP repeat containing 3
- SPINK13: serine peptidase inhibitor, Kazal type 13 (putative)
- SPRY1: sprouty homolog 1, antagonist of FGF signaling (Drosophila)
- GADD45B: growth arrest and DNA-damage-inducible, beta
- PRRG4: proline rich Gla (G-carboxyglutamic acid) 4 (transmembrane)
- FGD4: FYVE, RhoGEF and PH domain containing 4
- SLC26A2: solute carrier family 26 (anion exchanger), member 2
- EPB41L4B: erythrocyte membrane protein band 4.1 like 4B
- ADGRF4: adhesion G protein-coupled receptor F4
- PPP1R14C: protein phosphatase 1, regulatory (inhibitor) subunit 14C
- BIRC2: baculoviral IAP repeat containing 2
- GPR153: G protein-coupled receptor 153
- TGFBR3: transforming growth factor, beta receptor III
- ANGPTL4: angiopoietin-like 4
- LRRC8A: leucine rich repeat containing 8 family, member A
- ANKRD1: ankyrin repeat domain 1 (cardiac muscle)
- THBD: thrombomodulin
- CDKN1C: cyclin-dependent kinase inhibitor 1C (p57, Kip2)
- SCNN1A: sodium channel, non voltage gated 1 alpha subunit
- SLC19A2: solute carrier family 19 (thiamine transporter), member 2
- TNFAIP3: tumor necrosis factor, alpha-induced protein 3
- SEC14L1: SEC14-like 1 (S. cerevisiae)
- DNAJC15: DnaJ (Hsp40) homolog, subfamily C, member 15
- DNER: delta/notch-like EGF repeat containing
- MFGE8: milk fat globule-EGF factor 8 protein
- ABHD2: abhydrolase domain containing 2
- CPEB4: cytoplasmic polyadenylation element binding protein 4
- CAVIN2: serum deprivation response
- MT1IP: metallothionein 1I, pseudogene
- ETNK2: ethanolamine kinase 2
- B3GNT5: UDP-GlcNAc:betaGal beta-1,3-N-acetylglucosaminyltransferase 5
- AKAP13: A kinase (PRKA) anchor protein 13
- POU5F1: POU class 5 homeobox 1
- S100P: S100 calcium binding protein P
- NR1I3: nuclear receptor subfamily 1, group I, member 3
- NR1I2: nuclear receptor subfamily 1, group I, member 2
- RXRA: retinoid X receptor, alpha
Literature for components:
- NR3C1: PMID 12573484
- NR3C1: PMID 12573484, 15541765
- NR1I3: PMID 12573484
- NR1I2: PMID 12573484
- RXRA: PMID 15610735, 11803135, 12573484
References:
- Vezina CM et al. (2004) Subchronic exposure to TCDD, PeCDF, PCB126, and PCB153: effect on hepatic gene expression. Environ Health Perspect. PMID 15598615
- Mandard S et al. (2004) Peroxisome proliferator-activated receptor alpha target genes. Cell Mol Life Sci. PMID 14999402
- Drocourt L et al. (2002) Expression of CYP3A4, CYP2B6, and CYP2C9 is regulated by the vitamin D receptor pathway in primary human hepatocytes. J Biol Chem. PMID 11991950
- Pascussi JM et al. (2003) The expression of CYP2B6, CYP2C9 and CYP3A4 genes: a tangle of networks of nuclear and steroid receptors. Biochim Biophys Acta. PMID 12573484
- Maglich JM et al. (2004) The nuclear receptor CAR is a regulator of thyroid hormone metabolism during caloric restriction. J Biol Chem. PMID 15004031
- . PMID 15340055
- Wang JC et al. . PMID 15501915
- Krogsdam AM et al. (2002) Nuclear receptor corepressor-dependent repression of peroxisome-proliferator-activated receptor delta-mediated transactivation. Biochem J. PMID 11903058
- Smoak KA et al. (2004) Mechanisms of glucocorticoid receptor signaling during inflammation. Mech Ageing Dev. PMID 15541765
- Weiss C et al. (2005) TCDD induces c-jun expression via a novel Ah (dioxin) receptor-mediated p38-MAPK-dependent pathway. Oncogene. PMID 15897893
- Gadaleta RM et al. (2010) Bile acids and their nuclear receptor FXR: Relevance for hepatobiliary and gastrointestinal disease. Biochim Biophys Acta. PMID 20399894
- Timsit YE et al. (2007) CAR and PXR: the xenobiotic-sensing receptors. Steroids. PMID 17284330
- Haarmann-Stemmann T et al. (2009) Growth factors, cytokines and their receptors as downstream targets of arylhydrocarbon receptor (AhR) signaling pathways. Biochem Pharmacol. PMID 18848820
- Echchgadda I et al. (2004) Dehydroepiandrosterone sulfotransferase is a target for transcriptional induction by the vitamin D receptor. Mol Pharmacol. PMID 14978251
- Cai Y et al. (2002) The role of hepatocyte RXR alpha in xenobiotic-sensing nuclear receptor-mediated pathways. Eur J Pharm Sci. PMID 11803135
- Maglich JM et al. (2003) Identification of a novel human constitutive androstane receptor (CAR) agonist and its use in the identification of CAR target genes. J Biol Chem. PMID 12611900
- Nilsson S et al. . PMID 21124311
- Pavek P et al. (2008) Xenobiotic-induced transcriptional regulation of xenobiotic metabolizing enzymes of the cytochrome P450 superfamily in human extrahepatic tissues. Curr Drug Metab. PMID 18288955
- Handschin C et al. . PMID 15581595
- Bock KW . PMID 21420387
- Hashimoto K et al. . PMID 21908933
- Hockley SL et al. (2007) AHR- and DNA-damage-mediated gene expression responses induced by benzo(a)pyrene in human cell lines. Chem Res Toxicol. PMID 17944540
- . PMID 12573484
- Tachibana K et al. . PMID 16197558
- Li AC et al. . PMID 15489539
- Echchgadda I et al. (2007) The xenobiotic-sensing nuclear receptors pregnane X receptor, constitutive androstane receptor, and orphan nuclear receptor hepatocyte nuclear factor 4alpha in the regulation of human steroid-/bile acid-sulfotransferase. Mol Endocrinol. PMID 17595319
- Willson TM et al. (2002) PXR, CAR and drug metabolism. Nat Rev Drug Discov. PMID 12120277
- Hariparsad N et al. (2009) Identification of pregnane-X receptor target genes and coactivator and corepressor binding to promoter elements in human hepatocytes. Nucleic Acids Res. PMID 19129222
- Xu RX et al. (2004) A structural basis for constitutive activity in the human CAR/RXRalpha heterodimer. Mol Cell. PMID 15610735
- Jeon MS et al. (2000) The murine IL-2 promoter contains distal regulatory elements responsive to the Ah receptor, a member of the evolutionarily conserved bHLH-PAS transcription factor family. J Immunol. PMID 11120824
- Fijten RR et al. (2013) Pathways for ligand activated nuclear receptors to unravel the genomic responses induced by hepatotoxicants. Curr Drug Metab. PMID 24261707
- Rochette-Egly C et al. (2009) Dynamic and combinatorial control of gene expression by nuclear retinoic acid receptors (RARs). Nucl Recept Signal. PMID 19471584
- Mimura J et al. (2003) Functional role of AhR in the expression of toxic effects by TCDD. Biochim Biophys Acta. PMID 12573486
- Rowlands JC et al. (1997) Aryl hydrocarbon receptor-mediated signal transduction. Crit Rev Toxicol. PMID 9099515
- Marchand A et al. (2005) 2,3,7,8-Tetrachlorodibenzo-p-dioxin induces insulin-like growth factor binding protein-1 gene expression and counteracts the negative effect of insulin. Mol Pharmacol. PMID 15496506
- Rodríguez-Sosa M et al. . PMID 16289099
- Handschin C et al. (2005) Regulatory network of lipid-sensing nuclear receptors: roles for CAR, PXR, LXR, and FXR. Arch Biochem Biophys. PMID 15581595
- Gao H et al. (2008) Genome-wide identification of estrogen receptor alpha-binding sites in mouse liver. Mol Endocrinol. PMID 17901129
- Lindsey S et al. . PMID 21226706
- Le Vee M et al. (2010) Involvement of aryl hydrocarbon receptor in basal and 2,3,7,8-tetrachlorodibenzo-p-dioxin-induced expression of target genes in primary human hepatocytes. Toxicol In Vitro. PMID 20619336
- Han S et al. (2009) Mechanism of vitamin D receptor inhibition of cholesterol 7alpha-hydroxylase gene transcription in human hepatocytes. Drug Metab Dispos. PMID 19106115
- Köhle C et al. (2007) Coordinate regulation of Phase I and II xenobiotic metabolisms by the Ah receptor and Nrf2. Biochem Pharmacol. PMID 17266942
- Weiss C et al. (2008) TCDD deregulates contact inhibition in rat liver oval cells via Ah receptor, JunD and cyclin A. Oncogene. PMID 17952121
- Sugatani J et al. . PMID 11343253